Purine metabolism - Carboxydothermus hydrogenoformans
KEGG pathway chy00230
Organism: Carboxydothermus hydrogenoformans (Prokaryotes > Bacteria > Clostridia > Carboxydothermus)
Projected from a reference pathway through KEGG orthologs, so not all of it need apply to this organism.
Class: Metabolism > Nucleotide metabolism

Guanine ribonucleotide biosynthesis, IMP => GDP,GTP (module M00050, complete in this genome)
1) IMP => Xanthosine 5'-phosphate. IMP + NAD+ + H2O <=> Xanthosine 5'-phosphate + NADH + H+ (R01130, EC 1.1.1.205). Catalysed by IMP dehydrogenase: guaB (CHY_1176).
2) Xanthosine 5'-phosphate => GMP. ATP + Xanthosine 5'-phosphate + Ammonia <=> AMP + Diphosphate + GMP (R01230, EC 6.3.5.2). Catalysed by GMP synthase (glutamine-hydrolysing): guaA (CHY_1068). Alternatively: ATP + Xanthosine 5'-phosphate + L-Glutamine + H2O <=> AMP + Diphosphate + GMP + L-Glutamate (R01231, EC 6.3.5.2). Catalysed by GMP synthase (glutamine-hydrolysing): guaA.
3) GMP <=> GDP. ATP + GMP <=> ADP + GDP (R00332, EC 2.7.4.8). Catalysed by guanylate kinase: gmk (CHY_1488).
4) GDP <=> GTP. ATP + GDP <=> ADP + GTP (R00330, EC 2.7.4.6). Catalysed by nucleoside-diphosphate kinase: ndk (CHY_0215).

Adenine ribonucleotide biosynthesis, IMP => ADP,ATP (module M00049, complete in this genome)
1) IMP => N6-(1,2-Dicarboxyethyl)-AMP. GTP + IMP + L-Aspartate <=> GDP + Orthophosphate + N6-(1,2-Dicarboxyethyl)-AMP (R01135, EC 6.3.4.4). Catalysed by adenylosuccinate synthase: purA (CHY_2670).
2) N6-(1,2-Dicarboxyethyl)-AMP => AMP. N6-(1,2-Dicarboxyethyl)-AMP <=> Fumarate + AMP (R01083, EC 4.3.2.2). Catalysed by adenylosuccinate lyase: purB (CHY_1070).
3) AMP <=> ADP. ATP + AMP <=> 2 ADP (R00127, EC 2.7.4.3). Catalysed by adenylate kinase: adk (CHY_1340).
4) ADP <=> ATP. ATP + NDP <=> ADP + Nucleoside triphosphate (R00331, EC 2.7.4.6). Catalysed by nucleoside-diphosphate kinase: ndk.

De novo purine biosynthesis, PRPP + glutamine => IMP (module M00048, partly present)
1) 5-Phospho-alpha-D-ribose 1-diphosphate + L-Glutamine => 5-Phosphoribosylamine. 5-Phosphoribosylamine + Diphosphate + L-Glutamate <=> L-Glutamine + 5-Phospho-alpha-D-ribose 1-diphosphate + H2O (R01072, EC 2.4.2.14). Catalysed by amidophosphoribosyltransferase: purF (CHY_1075).
2) 5-Phosphoribosylamine => 5'-Phosphoribosylglycinamide. ATP + 5-Phosphoribosylamine + Glycine <=> ADP + Orthophosphate + 5'-Phosphoribosylglycinamide (R04144, EC 6.3.4.13). Catalysed by phosphoribosylamine---glycine ligase: purD (CHY_1079).
3) 5'-Phosphoribosylglycinamide => 5'-Phosphoribosyl-N-formylglycinamide. 10-Formyltetrahydrofolate + 5'-Phosphoribosylglycinamide <=> Tetrahydrofolate + 5'-Phosphoribosyl-N-formylglycinamide (R04325, EC 2.1.2.2). Catalysed by phosphoribosylglycinamide formyltransferase 1: purN (CHY_1077).
4) 5'-Phosphoribosyl-N-formylglycinamide => 2-(Formamido)-N1-(5'-phosphoribosyl)acetamidine. ATP + 5'-Phosphoribosyl-N-formylglycinamide + L-Glutamine + H2O <=> ADP + Orthophosphate + 2-(Formamido)-N1-(5'-phosphoribosyl)acetamidine + L-Glutamate (R04463, EC 6.3.5.3). Catalysed by phosphoribosylformylglycinamidine synthase subunit PurS: purS (CHY_1072); phosphoribosylformylglycinamidine synthase subunit PurQ / glutaminase: purQ (CHY_1073); phosphoribosylformylglycinamidine synthase subunit PurL: purL (CHY_1074).
5) 2-(Formamido)-N1-(5'-phosphoribosyl)acetamidine => Aminoimidazole ribotide. ATP + 2-(Formamido)-N1-(5'-phosphoribosyl)acetamidine <=> ADP + Orthophosphate + Aminoimidazole ribotide (R04208, EC 6.3.3.1). Catalysed by phosphoribosylformylglycinamidine cyclo-ligase: purM (CHY_1076).
6) Aminoimidazole ribotide => 5-Carboxyamino-1-(5-phospho-D-ribosyl)imidazole. Reaction R07404. No gene is listed for this step.
7) 5-Carboxyamino-1-(5-phospho-D-ribosyl)imidazole <=> 1-(5-Phospho-D-ribosyl)-5-amino-4-imidazolecarboxylate (R07405, EC 5.4.99.18). Catalysed by 5-(carboxyamino)imidazole ribonucleotide mutase: purE (CHY_1069).
8) 1-(5-Phospho-D-ribosyl)-5-amino-4-imidazolecarboxylate <=> 1-(5'-Phosphoribosyl)-5-amino-4-(N-succinocarboxamide)-imidazole. ATP + 1-(5-Phospho-D-ribosyl)-5-amino-4-imidazolecarboxylate + L-Aspartate <=> ADP + Orthophosphate + 1-(5'-Phosphoribosyl)-5-amino-4-(N-succinocarboxamide)-imidazole (R04591, EC 6.3.2.6). Catalysed by phosphoribosylaminoimidazole-succinocarboxamide synthase: purC (CHY_1071).
9) 1-(5'-Phosphoribosyl)-5-amino-4-(N-succinocarboxamide)-imidazole <=> 1-(5'-Phosphoribosyl)-5-amino-4-imidazolecarboxamide. 1-(5'-Phosphoribosyl)-5-amino-4-(N-succinocarboxamide)-imidazole <=> Fumarate + 1-(5'-Phosphoribosyl)-5-amino-4-imidazolecarboxamide (R04559, EC 4.3.2.2). Catalysed by adenylosuccinate lyase: purB.
10) 1-(5'-Phosphoribosyl)-5-amino-4-imidazolecarboxamide => 1-(5'-Phosphoribosyl)-5-formamido-4-imidazolecarboxamide. 10-Formyltetrahydrofolate + 1-(5'-Phosphoribosyl)-5-amino-4-imidazolecarboxamide <=> Tetrahydrofolate + 1-(5'-Phosphoribosyl)-5-formamido-4-imidazolecarboxamide (R04560, EC 2.1.2.3). Catalysed by phosphoribosylaminoimidazolecarboxamide formyltransferase / IMP cyclohydrolase: purH (CHY_1078).
11) 1-(5'-Phosphoribosyl)-5-formamido-4-imidazolecarboxamide <=> IMP. IMP + H2O <=> 1-(5'-Phosphoribosyl)-5-formamido-4-imidazolecarboxamide (R01127, EC 3.5.4.10). Catalysed by phosphoribosylaminoimidazolecarboxamide formyltransferase / IMP cyclohydrolase: purH.

Deoxyribonucleotide biosynthesis, ADP/GDP/CDP/UDP => dATP/dGTP/dCTP/dUTP (module M00053, partly present)
1) ADP => dADP. dADP + Thioredoxin disulfide + H2O <=> Thioredoxin + ADP (R02017, EC 1.17.4.1). Catalysed by ribonucleoside-diphosphate reductase alpha chain: nrdJ (CHY_0676).
2) dADP <=> dATP. ATP + dADP <=> ADP + dATP (R01137, EC 2.7.4.6). Catalysed by nucleoside-diphosphate kinase: ndk.
3) New starting compound: GDP => dGDP. dGDP + Thioredoxin disulfide + H2O <=> GDP + Thioredoxin (R02019, EC 1.17.4.1). Catalysed by ribonucleoside-diphosphate reductase alpha chain: nrdJ.
4) dGDP <=> dGTP. ATP + dGDP <=> ADP + dGTP (R01857, EC 2.7.4.6). Catalysed by nucleoside-diphosphate kinase: ndk.
5) New starting compound: CDP => dCDP. dCDP + Thioredoxin disulfide + H2O <=> Thioredoxin + CDP (R02024, EC 1.17.4.1). Catalysed by ribonucleoside-diphosphate reductase alpha chain: nrdJ.
6) dCDP => dCTP. ATP + dCDP <=> ADP + dCTP (R02326, EC 2.7.4.6). Catalysed by nucleoside-diphosphate kinase: ndk.
7) New starting compound: UDP => dUDP. dUDP + Thioredoxin disulfide + H2O <=> Thioredoxin + UDP (R02018, EC 1.17.4.1). Catalysed by ribonucleoside-diphosphate reductase alpha chain: nrdJ.
8) dUDP => dUTP. ATP + dUDP <=> ADP + dUTP (R02331, EC 2.7.4.6). Catalysed by nucleoside-diphosphate kinase: ndk.

Adenine ribonucleotide degradation, AMP => Urate (module M00958, partly present)
1) AMP => IMP. Reaction R00181. No gene is listed for this step.
2) IMP => Inosine. IMP + H2O <=> Inosine + Orthophosphate (R01126, EC 3.1.3.5). Catalysed by 5'/3'-nucleotidase: surE (CHY_0957); 2',3'-cyclic-nucleotide 2'-phosphodiesterase / 3'-nucleotidase / 5'-nucleotidase: CHY_2488.
3) From the substrate of step 1: AMP => Adenosine. AMP + H2O <=> Adenosine + Orthophosphate (R00183, EC 3.1.3.5). Catalysed by 5'/3'-nucleotidase: surE; 2',3'-cyclic-nucleotide 2'-phosphodiesterase / 3'-nucleotidase / 5'-nucleotidase: CHY_2488.
4) Adenosine => Inosine. Adenosine + H2O <=> Inosine + Ammonia (R01560, EC 3.5.4.4). Catalysed by purine-nucleoside/S-methyl-5'-thioadenosine phosphorylase / adenosine deaminase: CHY_2048.
5) Inosine <=> Hypoxanthine. Inosine + Orthophosphate <=> Hypoxanthine + alpha-D-Ribose 1-phosphate (R01863, EC 2.4.2.1). Catalysed by purine-nucleoside/S-methyl-5'-thioadenosine phosphorylase / adenosine deaminase: CHY_2048.
6) Hypoxanthine => Xanthine. Reaction R01768 or R01769. No gene is listed for this step.
7) Xanthine => Urate. Reaction R02103 or R02107. No gene is listed for this step.

Guanine ribonucleotide degradation, GMP => Urate (module M00959, partly present)
1) GMP => Guanosine. GMP + H2O <=> Guanosine + Orthophosphate (R01227, EC 3.1.3.5). Catalysed by 5'/3'-nucleotidase: surE; 2',3'-cyclic-nucleotide 2'-phosphodiesterase / 3'-nucleotidase / 5'-nucleotidase: CHY_2488.
2) Guanosine <=> Guanine. Guanosine + Orthophosphate <=> Guanine + alpha-D-Ribose 1-phosphate (R02147, EC 2.4.2.1). Catalysed by purine-nucleoside/S-methyl-5'-thioadenosine phosphorylase / adenosine deaminase: CHY_2048.
3) Guanine => Xanthine. Reaction R01676. No gene is listed for this step.
4) Xanthine => Urate. Reaction R02103 or R02107. No gene is listed for this step.

Further reactions
* (S)-Allantoin <=> Allantoate. (S)-Allantoin + H2O <=> Allantoate (R02425, EC 3.5.2.5). Catalysed by allantoinase: allB (CHY_0678).
* D-Ribose 5-phosphate => 5-Phospho-alpha-D-ribose 1-diphosphate. ATP + D-Ribose 5-phosphate <=> AMP + 5-Phospho-alpha-D-ribose 1-diphosphate (R01049, EC 2.7.6.1). Catalysed by ribose-phosphate pyrophosphokinase: prs (CHY_0193).
* 1-(5'-Phosphoribosyl)-5-amino-4-imidazolecarboxamide <=> 5-Amino-4-imidazolecarboxyamide. 1-(5'-Phosphoribosyl)-5-amino-4-imidazolecarboxamide + Diphosphate <=> 5-Amino-4-imidazolecarboxyamide + 5-Phospho-alpha-D-ribose 1-diphosphate (R04378, EC 2.4.2.7). Catalysed by adenine phosphoribosyltransferase: apt (CHY_2027).
* Adenine => Hypoxanthine. Adenine + H2O <=> Hypoxanthine + Ammonia (R01244, EC 3.5.4.2). Catalysed by adenine deaminase: ade1 (CHY_0689), ade2 (CHY_0699).
* Hypoxanthine => IMP. IMP + Diphosphate <=> Hypoxanthine + 5-Phospho-alpha-D-ribose 1-diphosphate (R01132, EC 2.4.2.8). Catalysed by hypoxanthine phosphoribosyltransferase: hpt (CHY_1067).
* dAMP <=> dADP. ATP + dAMP <=> ADP + dADP (R01547, EC 2.7.4.3). Catalysed by adenylate kinase: adk.
* dAMP <=> Deoxyadenosine. dAMP + H2O <=> Deoxyadenosine + Orthophosphate (R02088, EC 3.1.3.5). Catalysed by 5'/3'-nucleotidase: surE; 2',3'-cyclic-nucleotide 2'-phosphodiesterase / 3'-nucleotidase / 5'-nucleotidase: CHY_2488.
* AMP <=> Adenine. AMP + Diphosphate <=> Adenine + 5-Phospho-alpha-D-ribose 1-diphosphate (R00190, EC 2.4.2.7). Catalysed by adenine phosphoribosyltransferase: apt.
* Adenosine <=> Adenine. Adenosine + Orthophosphate <=> Adenine + alpha-D-Ribose 1-phosphate (R01561, EC 2.4.2.1). Catalysed by purine-nucleoside/S-methyl-5'-thioadenosine phosphorylase / adenosine deaminase: CHY_2048.
* Xanthine => Xanthosine 5'-phosphate. Xanthosine 5'-phosphate + Diphosphate <=> Xanthine + 5-Phospho-alpha-D-ribose 1-diphosphate (R02142, EC 2.4.2.8). Catalysed by hypoxanthine phosphoribosyltransferase: hpt.
* Xanthosine 5'-phosphate => Xanthosine. Xanthosine 5'-phosphate + H2O <=> Xanthosine + Orthophosphate (R02719, EC 3.1.3.5). Catalysed by 5'/3'-nucleotidase: surE; 2',3'-cyclic-nucleotide 2'-phosphodiesterase / 3'-nucleotidase / 5'-nucleotidase: CHY_2488.
* (S)-Allantoin <=> (R)(-)-Allantoin (R03925, EC 5.1.99.3). Catalysed by allantoin racemase: hyuE (CHY_1338).
* ATP => dATP. ATP + Formate <=> dATP + CO2 + H2O (R11634, EC 1.1.98.6). Catalysed by ribonucleoside-triphosphate reductase (formate): nrdD (CHY_2051).
* Guanine => GMP. GMP + Diphosphate <=> Guanine + 5-Phospho-alpha-D-ribose 1-diphosphate (R01229, EC 2.4.2.8). Catalysed by hypoxanthine phosphoribosyltransferase: hpt.
* dGTP => dGMP. dGTP + H2O <=> dGMP + Diphosphate (R01855, EC 3.6.1.-). Catalysed by XTP/dITP diphosphohydrolase: CHY_0315.
* dGMP <=> Deoxyguanosine. dGMP + H2O <=> Deoxyguanosine + Orthophosphate (R01968, EC 3.1.3.5). Catalysed by 5'/3'-nucleotidase: surE; 2',3'-cyclic-nucleotide 2'-phosphodiesterase / 3'-nucleotidase / 5'-nucleotidase: CHY_2488.
* dGMP <=> dGDP. ATP + dGMP <=> ADP + dGDP (R02090, EC 2.7.4.8). Catalysed by guanylate kinase: gmk.
* N6-Succino-2-amino-2'-deoxyadenylate => dZMP. N6-Succino-2-amino-2'-deoxyadenylate <=> dZMP + Fumarate (R12851, EC 4.3.2.2). Catalysed by adenylosuccinate lyase: purB.
* dZMP => dZDP. dZMP + ATP <=> dZDP + ADP (R12852, EC 2.7.4.8). Catalysed by guanylate kinase: gmk.
* dZDP => dZTP. dZDP + ATP <=> dZTP + ADP (R12853, EC 2.7.4.6). Catalysed by nucleoside-diphosphate kinase: ndk.
* dGTP => Deoxyguanosine. dGTP + H2O <=> Deoxyguanosine + Triphosphate (R01856, EC 3.1.5.1). Catalysed by dGTPase: CHY_0453.
* GTP => Guanosine 3'-diphosphate 5'-triphosphate. ATP + GTP <=> AMP + Guanosine 3'-diphosphate 5'-triphosphate (R00429, EC 2.7.6.5). Catalysed by GTP diphosphokinase / guanosine-3',5'-bis(diphosphate) 3'-diphosphatase: relA (CHY_2223).
* Guanosine 3'-diphosphate 5'-triphosphate <=> Guanosine 3',5'-bis(diphosphate). Guanosine 3'-diphosphate 5'-triphosphate + H2O <=> Guanosine 3',5'-bis(diphosphate) + Orthophosphate (R03409, EC 3.6.1.11, 3.6.1.40). Catalysed by exopolyphosphatase / guanosine-5'-triphosphate,3'-diphosphate pyrophosphatase: CHY_0211.
* Guanosine 3',5'-bis(diphosphate) <=> GDP. Guanosine 3',5'-bis(diphosphate) + H2O <=> GDP + Diphosphate (R00336, EC 3.1.7.2). Catalysed by GTP diphosphokinase / guanosine-3',5'-bis(diphosphate) 3'-diphosphatase: relA.
* GTP => dGTP. GTP + Formate <=> dGTP + CO2 + H2O (R11633, EC 1.1.98.6). Catalysed by ribonucleoside-triphosphate reductase (formate): nrdD.
* IDP <=> ITP. ATP + IDP <=> ADP + ITP (R00722, EC 2.7.4.6). Catalysed by nucleoside-diphosphate kinase: ndk.
* ITP => IMP. ITP + H2O <=> IMP + Diphosphate (R00720, EC 3.6.1.66). Catalysed by XTP/dITP diphosphohydrolase: CHY_0315.
* ADP-ribose => D-Ribose 5-phosphate. ADP-ribose + H2O <=> AMP + D-Ribose 5-phosphate (R01054, EC 3.6.1.13, 3.6.1.-). Catalysed by ADP-ribose diphosphatase: CHY_1406.
* alpha-D-Ribose 1-phosphate <=> D-Ribose 5-phosphate (R01057, EC 5.4.2.7). Catalysed by phosphopentomutase: deoB (CHY_1963).
* XTP => Xanthosine 5'-phosphate. XTP + H2O <=> Xanthosine 5'-phosphate + Diphosphate (R02720, EC 3.6.1.66). Catalysed by XTP/dITP diphosphohydrolase: CHY_0315.
* dIDP <=> dITP. ATP + dIDP <=> ADP + dITP (R03530, EC 2.7.4.6). Catalysed by nucleoside-diphosphate kinase: ndk.
* dITP => 2'-Deoxyinosine 5'-phosphate. dITP + H2O <=> 2'-Deoxyinosine 5'-phosphate + Diphosphate (R03531, EC 3.6.1.66). Catalysed by XTP/dITP diphosphohydrolase: CHY_0315.
* 2',3'-Cyclic AMP => 3'-AMP. 2',3'-Cyclic AMP + H2O <=> 3'-AMP (R03537, EC 3.1.4.16). Catalysed by 2',3'-cyclic-nucleotide 2'-phosphodiesterase / 3'-nucleotidase / 5'-nucleotidase: CHY_2488; 2',3'-cyclic-nucleotide 2'-phosphodiesterase: CHY_1170.
* 3'-AMP => Adenosine. 3'-AMP + H2O <=> Adenosine + Orthophosphate (R01562, EC 3.1.3.6). Catalysed by 5'/3'-nucleotidase: surE; 2',3'-cyclic-nucleotide 2'-phosphodiesterase / 3'-nucleotidase / 5'-nucleotidase: CHY_2488.
* 2',3'-Cyclic GMP => Guanosine 3'-phosphate. 2',3'-Cyclic GMP + H2O <=> Guanosine 3'-phosphate (R05135, EC 3.1.4.16). Catalysed by 2',3'-cyclic-nucleotide 2'-phosphodiesterase / 3'-nucleotidase / 5'-nucleotidase: CHY_2488; 2',3'-cyclic-nucleotide 2'-phosphodiesterase: CHY_1170.
* Guanosine 3'-phosphate => Guanosine. Guanosine 3'-phosphate + H2O <=> Guanosine + Orthophosphate (R02148, EC 3.1.3.6). Catalysed by 5'/3'-nucleotidase: surE; 2',3'-cyclic-nucleotide 2'-phosphodiesterase / 3'-nucleotidase / 5'-nucleotidase: CHY_2488.
* Sulfate => Adenylyl sulfate. ATP + Sulfate <=> Diphosphate + Adenylyl sulfate (R00529, EC 2.7.7.4). Catalysed by sulfate adenylyltransferase: saT (CHY_2689).
* Adenylyl sulfate => 3'-Phosphoadenylyl sulfate. ATP + Adenylyl sulfate <=> ADP + 3'-Phosphoadenylyl sulfate (R00509, EC 2.7.1.25). Catalysed by adenylylsulfate kinase: cysC (CHY_2693).

Modules complete in this genome
* Adenine ribonucleotide biosynthesis, IMP => ADP,ATP (M00049)
* Guanine ribonucleotide biosynthesis, IMP => GDP,GTP (M00050)
* PRPP biosynthesis, ribose-5P => PRPP (M00005)
